UDP-alpha-D-xylose biosynthesis in Streptomyces carminius

Class: Nucleotide-sugar biosynthesis. Proteins placed by automatic annotation (unreviewed entries).

Other members. Genes: CUT44_03470 (A0A2M8M5U0)
